# Protein biosynthesis > aminoacyl-tRNA synthetase activities > glutamyl-tRNA-dependent amidotransferase complex > component GatB

Organism: Magnolia biondii
Source: MapMan bin assignment (PLAZA 5.0)

Genes assigned to this bin (1):
- MBI07_g08913_MAGBIO

Identifier: 17.2.8.2
Parent bin: Protein biosynthesis > aminoacyl-tRNA synthetase activities > glutamyl-tRNA-dependent amidotransferase complex
